Spermidine biosynthesis in Allostigmatella aurantiaca DW4/3-1

Class: Amine and polyamine biosynthesis. Proteins placed by automatic annotation (unreviewed entries).

Sub-pathway: spermidine from putrescine
Step 1 of 1: spermidine synthase (EC 2.5.1.16). Genes: speE (STAUR_1795, E3FTI5)
  S-adenosyl 3-(methylsulfanyl)propylamine + putrescine = S-methyl-5'-thioadenosine + spermidine + H(+) [RHEA:12721]
